# Isocitrate dehydrogenase

Organism: Mus musculus
Cofactors: Magnesium

## Subunits
Probable isocitrate dehydrogenase [NAD] gamma 2, mitochondrial (UniProt Q8BPC6), 2 copies. Regulatory subunit which plays a role in the allosteric regulation of the enzyme catalyzing the decarboxylation of isocitrate (ICT) into alpha-ketoglutarate. The heterodimer composed of the alpha (IDH3A) and beta (IDH3B) subunits and the heterodimer composed of the alpha (IDH3A) and gamma (IDH3G) subunits, have considerable basal activity but the full activity of the heterotetramer (containing two subunits of IDH3A, one of IDH3B and one of IDH3G) requires the assembly and cooperative function of both heterodimers.
Isocitrate dehydrogenase [NAD] subunit alpha, mitochondrial (Idh3a, UniProt Q9D6R2), EC 1.1.1.41. Catalytic subunit of the enzyme which catalyzes the decarboxylation of isocitrate (ICT) into alpha-ketoglutarate. The heterodimer composed of the alpha (IDH3A) and beta (IDH3B) subunits and the heterodimer composed of the alpha (IDH3A) and gamma (IDH3G) subunits, have considerable basal activity but the full activity of the heterotetramer (containing two subunits of IDH3A, one of IDH3B and one of IDH3G) requires the assembly and cooperative function of both heterodimers.
Isocitrate dehydrogenase [NAD] subunit gamma 1, mitochondrial (Idh3g, UniProt P70404). Regulatory subunit which plays a role in the allosteric regulation of the enzyme catalyzing the decarboxylation of isocitrate (ICT) into alpha-ketoglutarate. The heterodimer composed of the alpha (IDH3A) and beta (IDH3B) subunits and the heterodimer composed of the alpha (IDH3A) and gamma (IDH3G) subunits, have considerable basal activity but the full activity of the heterotetramer (containing two subunits of IDH3A, one of IDH3B and one of IDH3G) requires the assembly and cooperative function of both heterodimers.

## Reactions catalysed
Isocitric acid + NAD => Oxoglutaric acid + Carbon dioxide + NADH + Hydrogen Ion